A KEGG organism pathway
Organism: Paraburkholderia largidicola (Prokaryotes > Bacteria > Betaproteobacteria > Paraburkholderia)
Genes are placed on KEGG's reference pathway by orthology. The organism may not use every step.
Only part of this genome's gene assignments is listed here.

Genes
- rplA (PPGU16_30030): large subunit ribosomal protein L1 [K02863]
- rplJ (PPGU16_30020): large subunit ribosomal protein L10 [K02864]
- rplK (PPGU16_30040): large subunit ribosomal protein L11 [K02867]
- rplM (PPGU16_27080): 50S ribosomal protein L13 [K02871]
- rplN (PPGU16_29820): large subunit ribosomal protein L14 [K02874]
- rplO (PPGU16_29730): large subunit ribosomal protein L15 [K02876]
- rplP (PPGU16_29850): large subunit ribosomal protein L16 [K02878]
- rplQ (PPGU16_29660): large subunit ribosomal protein L17 [K02879]
- rplR (PPGU16_29760): large subunit ribosomal protein L18 [K02881]
- rplB (PPGU16_29890): large subunit ribosomal protein L2 [K02886]
- rplT (PPGU16_10460): large subunit ribosomal protein L20 [K02887]
- rplU (PPGU16_27970): large subunit ribosomal protein L21 [K02888]
- rplV (PPGU16_29870): large subunit ribosomal protein L22 [K02890]
- rplW (PPGU16_29900): large subunit ribosomal protein L23 [K02892]
- rplX (PPGU16_29810): large subunit ribosomal protein L24 [K02895]
- rplY (PPGU16_03470): large subunit ribosomal protein L25 [K02897]
- rpmA (PPGU16_27960): large subunit ribosomal protein L27 [K02899]
- rpmB (PPGU16_06400): large subunit ribosomal protein L28 [K02902]
- rpmC (PPGU16_29840): large subunit ribosomal protein L29 [K02904]
- rplC (PPGU16_29920): large subunit ribosomal protein L3 [K02906]
- rpmD (PPGU16_29740): large subunit ribosomal protein L30 [K02907]
- rpmE2 (PPGU16_16530): large subunit ribosomal protein L31 [K02909]
- rpmF (PPGU16_09010): large subunit ribosomal protein L32 [K02911]
- rpmG (PPGU16_06390): large subunit ribosomal protein L33 [K02913]
- rpmH (PPGU16_32950): large subunit ribosomal protein L34 [K02914]
- rpmI (PPGU16_10450): large subunit ribosomal protein L35 [K02916]
- rplE (PPGU16_29800): large subunit ribosomal protein L5 [K02931]
- rplI (PPGU16_16860): large subunit ribosomal protein L9 [K02939]
- rpsA (PPGU16_08160): small subunit ribosomal protein S1 [K02945]
- rpsK (PPGU16_29690): small subunit ribosomal protein S11 [K02948]
- rpsL (PPGU16_29970): small subunit ribosomal protein S12 [K02950]
- rpsM (PPGU16_29700): small subunit ribosomal protein S13 [K02952]
- rpsN (PPGU16_29790): small subunit ribosomal protein S14 [K02954]
- rpsO (PPGU16_22170): small subunit ribosomal protein S15 [K02956]
- rpsP (PPGU16_08400): small subunit ribosomal protein S16 [K02959]
- rpsQ (PPGU16_29830): small subunit ribosomal protein S17 [K02961]
- rpsR (PPGU16_16870): small subunit ribosomal protein S18 [K02963]
- rpsS (PPGU16_29880): small subunit ribosomal protein S19 [K02965]
- rpsB (PPGU16_12720): small subunit ribosomal protein S2 [K02967]
- rpsT (PPGU16_05670): small subunit ribosomal protein S20 [K02968]
- rpsC (PPGU16_29860): small subunit ribosomal protein S3 [K02982]
- rpsD (PPGU16_29680): small subunit ribosomal protein S4 [K02986]
- rpsE (PPGU16_29750): small subunit ribosomal protein S5 [K02988]
- rpsF (PPGU16_16890): small subunit ribosomal protein S6 [K02990]
- rpsG (PPGU16_29960): small subunit ribosomal protein S7 [K02992]
- rpsH (PPGU16_29780): small subunit ribosomal protein S8 [K02994]
- rpsI (PPGU16_27070): small subunit ribosomal protein S9 [K02996]

The pathway described above: Ribosome - Paraburkholderia largidicola
KEGG pathway plad03010
Class: Genetic Information Processing > Translation
